UDP-N-acetyl-alpha-D-glucosamine biosynthesis in [Bacillus] enclensis

Class: Nucleotide-sugar biosynthesis. Proteins placed by automatic annotation (unreviewed entries).

Sub-pathway: UDP-N-acetyl-alpha-D-glucosamine from N-acetyl-alpha-D-glucosamine 1-phosphate
Step 1 of 1: UDP-N-acetylglucosamine diphosphorylase (EC 2.7.7.23); glucosamine-1-phosphate N-acetyltransferase (EC 2.3.1.157). Genes: glmU (GA0061094_4309, A0A0V8H5Y7)
  N-acetyl-alpha-D-glucosamine 1-phosphate + UTP + H(+) = UDP-N-acetyl-alpha-D-glucosamine + diphosphate [RHEA:13509]
  alpha-D-glucosamine 1-phosphate + acetyl-CoA = N-acetyl-alpha-D-glucosamine 1-phosphate + CoA + H(+) [RHEA:13725]
